A KEGG organism pathway
Organism: Swingsia samuiensis (Prokaryotes > Bacteria > Alphaproteobacteria > Swingsia)
Projected from a reference pathway through KEGG orthologs, so not all of it need apply to this organism.

## Interactions and regulation (reference wiring, genes placed by orthology)
- Key: -> activation, -| inhibition, => induced expression, =| repressed expression, --- binding, -+- dissociation, ..> indirect effect, -/- lost interaction, ... state change.
- the complex of fliN + fliM + E3D00_07120 [fliG] ..> the complex of motA + E3D00_01350 [motB]/E3D00_00630 [motB]

## Genes
- E3D00_05785: chemotaxis protein [K13924; EC 2.1.1.80, 3.1.1.61]
- E3D00_07120: flagellar motor switch protein FliG [K02410]
- fliM (E3D00_05810): flagellar motor switch protein FliM [K02416]
- fliN (E3D00_07130): flagellar motor switch protein FliN [K02417]
- motA (E3D00_00625): flagellar motor stator protein MotA [K02556]
- E3D00_01350: peptidoglycan -binding protein [K02557]
- E3D00_00630: chemotaxis protein MotB [K02557]

This pathway is Bacterial chemotaxis - Swingsia samuiensis.
KEGG pathway ssam02030
Class: Cellular Processes > Cell motility
